EMBL GEMs Colwellia psychrerythraea 34H 34H BAA 681: Histidine metabolism
Organism: Colwellia psychrerythraea 34H 34H BAA 681
16 reactions and 18 genes.
The model file names no subsystems; reactions are grouped by the subsystem or pathway that their identifiers have in BiGG, VMH, KEGG or MetaCyc, so a group may be only a fragment of its pathway.

- Allantoate + H2O <=> (-)-Ureidoglycolate + Urea in the cytosol. Allantoate amidinohydrolase  reversible (EC 3.5.3.4), encoded by WP_011043363.1 or WP_011045587.1.
- ATP + Alpha-D-Ribose 5-phosphate <=> AMP + H+ + 5-Phospho-alpha-D-ribose 1-diphosphate in the cytosol. Phosphoribosylpyrophosphate synthetase (EC 2.7.6.1), encoded by WP_011044317.1.
- ATP + 5-Phospho-alpha-D-ribose 1-diphosphate => Diphosphate + 1-(5-Phosphoribosyl)-ATP in the cytosol. ATP phosphoribosyltransferase (EC 2.4.2.17), encoded by WP_011044637.1.
- H2O + 1-(5-Phosphoribosyl)-ATP => H+ + Diphosphate + 1-(5-Phosphoribosyl)-AMP in the cytosol. Phosphoribosyl-ATP pyrophosphatase (EC 3.6.1.31), encoded by WP_011044644.1.
- H2O + 1-(5-Phosphoribosyl)-AMP => 1-(5-Phosphoribosyl)-5-[(5-phosphoribosylamino)methylideneamino]imidazole-4-carboxamide in the cytosol. Phosphoribosyl-AMP cyclohydrolase (EC 3.5.4.19), encoded by WP_011044644.1.
- 1-(5-Phosphoribosyl)-5-[(5-phosphoribosylamino)methylideneamino]imidazole-4-carboxamide <=> 5-[(5-phospho-1-deoxyribulos-1-ylamino)methylideneamino]-1-(5-phosphoribosyl)imidazole-4-carboxamide in the cytosol. 1-(5-phosphoribosyl)-5-[(5-phosphoribosylamino)methylideneamino)imidazole-4-carboxamide isomerase (EC 5.3.1.16), encoded by WP_011044642.1.
- L-Glutamine + 5-[(5-phospho-1-deoxyribulos-1-ylamino)methylideneamino]-1-(5-phosphoribosyl)imidazole-4-carboxamide => 5-Amino-1-(5-Phospho-D-ribosyl)imidazole-4-carboxamide + D-erythro-1-(Imidazol-4-yl)glycerol 3-phosphate + L-Glutamate + H+ in the cytosol. Imidazole-glycerol-3-phosphate synthase (EC 4.1.3.-), encoded by WP_011044641.1 and WP_011044643.1.
- D-erythro-1-(Imidazol-4-yl)glycerol 3-phosphate => H2O + 3-(Imidazol-4-yl)-2-oxopropyl phosphate in the cytosol. Imidazoleglycerol-phosphate dehydratase (EC 4.2.1.19), encoded by WP_011044640.1.
- L-Glutamate + 3-(Imidazol-4-yl)-2-oxopropyl phosphate => 2-Oxoglutarate + L-Histidinol phosphate in the cytosol. Histidinol-phosphate transaminase (EC 2.6.1.9), encoded by WP_011044639.1.
- H2O + L-Histidinol phosphate => L-Histidinol + Phosphate in the cytosol. Histidinol-phosphatase (EC 3.1.3.15), encoded by WP_011044640.1.
- H2O + L-Histidinol + 2 Nicotinamide adenine dinucleotide => 3 H+ + L-Histidine + 2 Nicotinamide adenine dinucleotide - reduced in the cytosol. Histidinol dehydrogenase (EC 1.1.1.23), encoded by WP_011042883.1 or WP_011044638.1.
- L-Histidine => Ammonium + Urocanate in the cytosol. Histidase r (EC 4.3.1.3), encoded by WP_011041751.1.
- H2O + Urocanate => 4-Imidazolone-5-propanoate in the cytosol. Urocanase (EC 4.2.1.49), encoded by WP_011041752.1.
- H2O + 4-Imidazolone-5-propanoate => H+ + N-Formimidoyl-L-glutamate in the cytosol. Imidazolonepropionase (EC 3.5.2.7), encoded by WP_011041754.1 or WP_011042185.1.
- 2 H+ + H2O + N-Formimidoyl-L-glutamate => Ammonia + N-Formyl-L-glutamate in the cytosol. FORGLUIH (EC 3.5.3.13), encoded by WP_011045082.1.
- H2O + N-Formyl-L-glutamate => Formate + L-Glutamate + 2 H+ in the cytosol. N-Formyl-L-glutamate amidohydrolase (EC 3.5.1.68), encoded by WP_011045083.1.